1-deoxy-D-xylulose 5-phosphate biosynthesis in Leptospira ilyithenensis

Class: Metabolic intermediate biosynthesis. Proteins placed by automatic annotation (unreviewed entries).

Sub-pathway: 1-deoxy-D-xylulose 5-phosphate from D-glyceraldehyde 3-phosphate and pyruvate
Step 1 of 1: 1-deoxy-D-xylulose-5-phosphate synthase (EC 2.2.1.7). Genes: dxs (EHS11_18545, A0A4R9LLH8)
  D-glyceraldehyde 3-phosphate + pyruvate + H(+) = 1-deoxy-D-xylulose 5-phosphate + CO2 [RHEA:12605]
